Membrane Lipid Metabolism in Thiomicrospira pelophila DSM 1534
Subsystem of EMBL GEMs Thiomicrospira pelophila DSM 1534, a genome-scale metabolic model of Thiomicrospira pelophila DSM 1534. It holds 39 reactions and 15 genes.
The model file names no subsystems; reactions are grouped by the subsystem or pathway that their identifiers have in BiGG, VMH, KEGG or MetaCyc, so a group may be only a fragment of its pathway.

reaction | equation | compartment | EC | gene rule | PMID
Acetyl-CoA C-acyltransferase (butanoyl-CoA) (r) | Acetyl-CoA + Butanoyl-CoA <-> 3-Oxohexanoyl-CoA + Coenzyme A | cytosol | 2.3.1.9 | - | -
3-hydroxyacyl-CoA dehydrogenase (3-oxohexanoyl-CoA) | 3-Oxohexanoyl-CoA + H+ + Nicotinamide adenine dinucleotide - reduced <-> (S)-3-Hydroxyhexanoyl-CoA + Nicotinamide adenine dinucleotide | cytosol | 1.1.1.35 | - | -
3-hydroxyacyl-CoA dehydrogenase (3-oxohexanoyl-CoA) | (S)-3-Hydroxyhexanoyl-CoA + Nicotinamide adenine dinucleotide -> 3-Oxohexanoyl-CoA + H+ + Nicotinamide adenine dinucleotide - reduced | cytosol | 1.1.1.35 | WP_051678432.1 | -
Acetyl-CoA C-acyltransferase (hexanoyl-CoA) (r) | Acetyl-CoA + Hexanoyl-CoA (n-C6:0CoA) <-> 3-Oxooctanoyl-CoA + Coenzyme A | cytosol | 2.3.1.9 | - | -
3-hydroxyacyl-CoA dehydrogenase (3-oxooctanoyl-CoA) | 3-Oxooctanoyl-CoA + H+ + Nicotinamide adenine dinucleotide - reduced <-> (S)-3-Hydroxyoctanoyl-CoA + Nicotinamide adenine dinucleotide | cytosol | 1.1.1.35 | - | -
3-hydroxyacyl-CoA dehydrogenase (3-oxooctanoyl-CoA) | (S)-3-Hydroxyoctanoyl-CoA + Nicotinamide adenine dinucleotide -> 3-Oxooctanoyl-CoA + H+ + Nicotinamide adenine dinucleotide - reduced | cytosol | 1.1.1.35 | WP_051678432.1 | -
Acetyl-CoA carboxylase | Acetyl-CoA + ATP + Bicarbonate -> ADP + H+ + Malonyl-CoA + Phosphate | cytosol | 6.4.1.2 | WP_029933943.1 and WP_029934587.1 and WP_029935668.1 and WP_029935670.1 | -
Malonyl-CoA-ACP transacylase | Acyl carrier protein + Malonyl-CoA <-> Coenzyme A + Malonyl-[acyl-carrier protein] | cytosol | 2.3.1.86 | WP_029935329.1 or (WP_029935325.1 and WP_029935329.1) | -
Fatty acid biosynthesis (n-C12:0) | Acetoacetyl-ACP + 14 H+ + 4 Malonyl-[acyl-carrier protein] + 10 Nicotinamide adenine dinucleotide phosphate - reduced -> 4 Acyl carrier protein + 4 CO2 + Dodecanoyl-ACP (n-C12:0ACP) + 5 H2O + 10 Nicotinamide adenine dinucleotide phosphate | cytosol | - | (WP_029933703.1 and WP_029933704.1 and WP_029934677.1 and WP_029935327.1) or (WP_029933703.1 and WP_029934677.1 and WP_029935323.1 and WP_029935327.1) or (WP_029933704.1 and WP_029934561.1 and WP_029934677.1 and WP_029935327.1) or (WP_029934561.1 and WP_029934677.1 and WP_029935323.1 and WP_029935327.1) | -
Acetyl-CoA ACP transacylase | Acyl carrier protein + Acetyl-CoA <-> Acetyl-ACP + Coenzyme A | cytosol | 2.3.1.86 | WP_029933704.1 or WP_029935330.1 or (WP_029935325.1 and WP_029935330.1) | -
Beta-ketoacyl-ACP synthase | Acetyl-ACP + H+ + Malonyl-[acyl-carrier protein] -> Acyl carrier protein + Acetoacetyl-ACP + CO2 | cytosol | 2.3.1.86 | WP_029933704.1 or WP_029935323.1 | -
Fatty acid biosynthesis (n-C14:0) | Acetoacetyl-ACP + 17 H+ + 5 Malonyl-[acyl-carrier protein] + 12 Nicotinamide adenine dinucleotide phosphate - reduced -> 5 Acyl carrier protein + 5 CO2 + 6 H2O + Myristoyl-ACP (n-C14:0ACP) + 12 Nicotinamide adenine dinucleotide phosphate | cytosol | - | (WP_029933703.1 and WP_029933704.1 and WP_029934677.1 and WP_029935327.1) or (WP_029933703.1 and WP_029934677.1 and WP_029935323.1 and WP_029935327.1) or (WP_029933704.1 and WP_029934561.1 and WP_029934677.1 and WP_029935327.1) or (WP_029934561.1 and WP_029934677.1 and WP_029935323.1 and WP_029935327.1) | -
Fatty acid biosynthesis (n-C14:1) | Acetoacetyl-ACP + 16 H+ + 5 Malonyl-[acyl-carrier protein] + 11 Nicotinamide adenine dinucleotide phosphate - reduced -> 5 Acyl carrier protein + 5 CO2 + 6 H2O + 11 Nicotinamide adenine dinucleotide phosphate + Cis-tetradec-7-enoyl-[acyl-carrier protein] (n-C14:1) | cytosol | - | WP_029933703.1 and WP_029933704.1 and WP_029934561.1 and WP_029934677.1 and WP_029935327.1 | -
Fatty acid biosynthesis (n-C16:0) | Acetoacetyl-ACP + 20 H+ + 6 Malonyl-[acyl-carrier protein] + 14 Nicotinamide adenine dinucleotide phosphate - reduced -> 6 Acyl carrier protein + 6 CO2 + 7 H2O + 14 Nicotinamide adenine dinucleotide phosphate + Palmitoyl-ACP (n-C16:0ACP) | cytosol | - | (WP_029933703.1 and WP_029933704.1 and WP_029934677.1 and WP_029935327.1) or (WP_029933703.1 and WP_029934677.1 and WP_029935323.1 and WP_029935327.1) or (WP_029933704.1 and WP_029934561.1 and WP_029934677.1 and WP_029935327.1) or (WP_029934561.1 and WP_029934677.1 and WP_029935323.1 and WP_029935327.1) | -
Fatty acid biosynthesis (n-C16:1) | Acetoacetyl-ACP + 19 H+ + 6 Malonyl-[acyl-carrier protein] + 13 Nicotinamide adenine dinucleotide phosphate - reduced -> 6 Acyl carrier protein + 6 CO2 + 7 H2O + Cis-hexadec-9-enoyl-[acyl-carrier protein] (n-C16:1) + 13 Nicotinamide adenine dinucleotide phosphate | cytosol | - | WP_029933703.1 and WP_029933704.1 and WP_029934561.1 and WP_029934677.1 and WP_029935327.1 | -
Fatty acid biosynthesis (n-C18:1) | Acetoacetyl-ACP + 22 H+ + 7 Malonyl-[acyl-carrier protein] + 15 Nicotinamide adenine dinucleotide phosphate - reduced -> 7 Acyl carrier protein + 7 CO2 + 8 H2O + 15 Nicotinamide adenine dinucleotide phosphate + Cis-octadec-11-enoyl-[acyl-carrier protein] (n-C18:1) | cytosol | - | WP_029933703.1 and WP_029933704.1 and WP_029934561.1 and WP_029934677.1 and WP_029935323.1 and WP_029935327.1 | -
3-hydroxy-myristoyl-ACP synthesis | Dodecanoyl-ACP (n-C12:0ACP) + 2 H+ + Malonyl-[acyl-carrier protein] + Nicotinamide adenine dinucleotide phosphate - reduced -> (R)-3-Hydroxytetradecanoyl-[acyl-carrier protein] + Acyl carrier protein + CO2 + Nicotinamide adenine dinucleotide phosphate | cytosol | - | (WP_029933704.1 and WP_029935327.1) or (WP_029935323.1 and WP_029935327.1) | -
Beta-ketoacyl-ACP synthase (2) | Acetyl-CoA + H+ + Malonyl-[acyl-carrier protein] -> Acetoacetyl-ACP + CO2 + Coenzyme A | cytosol | 2.3.1.180 | WP_029935330.1 | -
Malonyl-ACP decarboxylase | H+ + Malonyl-[acyl-carrier protein] -> Acetyl-ACP + CO2 | cytosol | 4.1.1.87 | WP_029933704.1 | -
Acyl-CoA dehydrogenase (butanoyl-CoA) | Butanoyl-CoA + Flavin adenine dinucleotide oxidized <-> Crotonoyl-CoA + Flavin adenine dinucleotide reduced | cytosol | 1.3.99.3 | - | -
Acyl-CoA dehydrogenase (hexadecanoyl-CoA) | Flavin adenine dinucleotide oxidized + Palmitoyl-CoA (n-C16:0CoA) <-> Flavin adenine dinucleotide reduced + Trans-Hexadec-2-enoyl-CoA | cytosol | 1.3.99.3 | - | -
3-cis-2-trans-enoyl-CoA isomerase | Hexadecenoyl-CoA (n-C16:1CoA) <-> Trans-Hexadec-2-enoyl-CoA | cytosol | 5.3.3.8 | WP_051678432.1 | -
Acyl-CoA dehydrogenase (octadecanoyl-CoA) | Flavin adenine dinucleotide oxidized + Stearoyl-CoA (n-C18:0CoA) <-> Flavin adenine dinucleotide reduced + Trans-Octadec-2-enoyl-CoA | cytosol | - | - | -
3-cis-2-trans-enoyl-CoA isomerase | Octadecenoyl-CoA (n-C18:1CoA) <-> Trans-Octadec-2-enoyl-CoA | cytosol | 5.3.3.8 | WP_051678432.1 | -
3-cis-2-trans-enoyl-CoA isomerase | Tetradecenoyl-CoA (n-C14:1CoA) <-> Trans-Tetradec-2-enoyl-CoA | cytosol | 5.3.3.8 | WP_051678432.1 | -
3-hydroxyacyl-CoA dehydratase (3-hydroxytetradecanoyl-CoA) | (S)-3-Hydroxytetradecanoyl-CoA <-> H2O + Trans-Tetradec-2-enoyl-CoA | cytosol | 4.2.1.74 | - | -
3-hydroxyacyl-CoA dehydratase (3-hydroxydecanoyl-CoA) | (S)-3-Hydroxydecanoyl-CoA <-> Trans-Dec-2-enoyl-CoA + H2O | cytosol | 4.2.1.74 | - | -
3-hydroxyacyl-CoA dehydrogenase (3-oxodecanoyl-CoA) | (S)-3-Hydroxydecanoyl-CoA + Nicotinamide adenine dinucleotide -> 3-Oxodecanoyl-CoA + H+ + Nicotinamide adenine dinucleotide - reduced | cytosol | 1.1.1.35 | WP_051678432.1 | -
3-hydroxyacyl-CoA dehydrogenase (3-oxotetradecanoyl-CoA) | (S)-3-Hydroxytetradecanoyl-CoA + Nicotinamide adenine dinucleotide -> 3-Oxotetradecanoyl-CoA + H+ + Nicotinamide adenine dinucleotide - reduced | cytosol | 1.1.1.35 | WP_051678432.1 | -
CDP-Diacylglycerol pyrophostatase (Ecoli) | H2O + 0.02 CDPdiacylglycerol (E coli) -> CMP + 2 H+ + 0.02 Phosphatidate (E.coli) | cytosol | - | - | -
CDP-Diacylglycerol synthetase (Ecoli) | CTP + H+ + 0.02 Phosphatidate (E.coli) <-> Diphosphate + 0.02 CDPdiacylglycerol (E coli) | cytosol | - | WP_029934548.1 | -
3-hydroxyacyl-CoA dehydrogenase (acetoacetyl-CoA) | Acetoacetyl-CoA + H+ + Nicotinamide adenine dinucleotide - reduced <-> (S)-3-Hydroxybutanoyl-CoA + Nicotinamide adenine dinucleotide | cytosol | 1.1.1.35 | - | -
3-hydroxyacyl-CoA dehydrogenase (acetoacetyl-CoA) | (S)-3-Hydroxybutanoyl-CoA + Nicotinamide adenine dinucleotide -> Acetoacetyl-CoA + H+ + Nicotinamide adenine dinucleotide - reduced | cytosol | 1.1.1.35 | WP_051678432.1 | -
3-hydroxyacyl-CoA dehydrogenase (3-oxododecanoyl-CoA) | 3-Oxododecanoyl-CoA + H+ + Nicotinamide adenine dinucleotide - reduced <-> (S)-3-Hydroxydodecanoyl-CoA + Nicotinamide adenine dinucleotide | cytosol | 1.1.1.35 | - | -
3-hydroxyacyl-CoA dehydrogenase (3-oxododecanoyl-CoA) | (S)-3-Hydroxydodecanoyl-CoA + Nicotinamide adenine dinucleotide -> 3-Oxododecanoyl-CoA + H+ + Nicotinamide adenine dinucleotide - reduced | cytosol | 1.1.1.35 | WP_051678432.1 | -
3-hydroxyacyl-CoA dehydrogenase (3-oxohexadecanoyl-CoA) | 3-Oxohexadecanoyl-CoA + H+ + Nicotinamide adenine dinucleotide - reduced <-> (S)-3-Hydroxyhexadecanoyl-CoA + Nicotinamide adenine dinucleotide | cytosol | 1.1.1.35 | - | -
3-hydroxyacyl-CoA dehydrogenase (3-oxohexadecanoyl-CoA) | (S)-3-Hydroxyhexadecanoyl-CoA + Nicotinamide adenine dinucleotide -> 3-Oxohexadecanoyl-CoA + H+ + Nicotinamide adenine dinucleotide - reduced | cytosol | 1.1.1.35 | WP_051678432.1 | -
3-hydroxyacyl-CoA dehydrogenase (3-oxooctadecanoyl-CoA), peroxisomal | 3-Oxooctadecanoyl-CoA + H+ + Nicotinamide adenine dinucleotide - reduced <-> (S)-3-Hydroxyoctadecanoyl-CoA + Nicotinamide adenine dinucleotide | cytosol | 1.1.1.35 | - | -
3-hydroxyacyl-CoA dehydrogenase (3-oxooctadecanoyl-CoA) | (S)-3-Hydroxyoctadecanoyl-CoA + Nicotinamide adenine dinucleotide -> 3-Oxooctadecanoyl-CoA + H+ + Nicotinamide adenine dinucleotide - reduced | cytosol | 1.1.1.35 | WP_051678432.1 | -